# RNA processing > pre-mRNA splicing > spliceosome assembly and disassembly

Organism: Schrenkiella parvula
Source: MapMan bin assignment (PLAZA 5.0)

RNA processing > pre-mRNA splicing > spliceosome assembly and disassembly > RNA helicase activities (10):
- Sp1g18620
- Sp1g18660
- Sp1g22320
- Sp1g24370
- Sp1g28410
- Sp2g24390
- Sp4g16070
- Sp4g17550
- Sp6g30960
- Sp7g15290

RNA processing > pre-mRNA splicing > spliceosome assembly and disassembly > assembly factor (GEMIN2) (1):
Sp4g24640

RNA processing > pre-mRNA splicing > spliceosome assembly and disassembly > Intron-Lariat Spliceosome (ILS) complex (3):
- Sp1g15190
- Sp5g01080
- Sp6g34340

Identifier: 16.2.7
Parent bin: RNA processing > pre-mRNA splicing
Child terms with annotated genes: RNA processing > pre-mRNA splicing > spliceosome assembly and disassembly > RNA helicase activities (10); RNA processing > pre-mRNA splicing > spliceosome assembly and disassembly > assembly factor (GEMIN2) (1); RNA processing > pre-mRNA splicing > spliceosome assembly and disassembly > Intron-Lariat Spliceosome (ILS) complex (3)
